# Protein biosynthesis > ribosome biogenesis > large ribosomal subunit (LSU) > LSU processome > pre-60S ribosomal subunit nuclear export > export factor (MRT4)

Organism: Avicennia marina
Source: MapMan bin assignment (PLAZA 5.0)

Genes assigned to this bin (1):
- MSTRG.16533

Identifier: 17.1.2.2.2.6
Parent bin: Protein biosynthesis > ribosome biogenesis > large ribosomal subunit (LSU) > LSU processome > pre-60S ribosomal subunit nuclear export
